5-methoxycarbonylmethyl-2-thiouridine-tRNA biosynthesis in Leishmania braziliensis

Class: tRNA modification. Proteins placed by automatic annotation (unreviewed entries).

Member: tRNA carboxymethyluridine synthase (EC 2.3.1.311). Genes: LBRM_16_0250 (A4H8F0), LBRM_23_1470 (A4HD08)
  uridine(34) in tRNA + acetyl-CoA + S-adenosyl-L-methionine + H2O = 5-(carboxymethyl)uridine(34) in tRNA + 5'-deoxyadenosine + L-methionine + CoA + 2 H(+) [RHEA:61020]
Other members. Genes: LBRM_20_2450 (A4HB06), LBRM_27_1800 (A4HFU1), LBRM_35_6430 (A4HQD1)
